Inflorescence development

Organism: Cannabis sativa
Source: Plant Reactome R-CSC-8934088; GO: inflorescence development (GO:0010229)

Inferred computationally, by protein orthology, from the curated rice pathway; names of forms and residue numbers follow that pathway's proteins.

Part of: Reproductive structure development
Contains the pathways:
- Long day regulated expression of florigens
- Short day regulated expression of florigens
- Transition from vegetative to reproductive shoot apical meristem

Genes (sub-pathways included) (17): LOC115698665, LOC115699018, LOC115699438, LOC115702946, LOC115705198, LOC115707394, LOC115712215, LOC115722074, evm.TU.02.2918, evm.TU.02.752, evm.TU.04.1139, evm.TU.06.462, evm.TU.07.342, evm.TU.08.175, evm.TU.10.1661, evm.TU.10.2204, novel_gene_3777_5bd9a17a